Regulon: LOC107762209 targets (part 2 of 2)
Species: Nicotiana tabacum
Database: PlantRegMap

Genes with the motif in their promoter, continued:
LOC107777724, LOC107816143, LOC107768233, LOC107777041, LOC107798739, LOC107820511, LOC107818829, LOC107777141, LOC107801442, LOC107820669, LOC107823829, LOC107787377, LOC107827359, LOC107794071, LOC107768079, LOC107828519, LOC107806141, LOC107788944, LOC107814853, LOC107814036, LOC107791262, LOC107760830, LOC107784119, LOC107800219, LOC107763928,
LOC107783010, LOC107811201, LOC107786511, LOC107794879, LOC107783677, LOC107813294, LOC107759025, LOC107788031, LOC107765727, LOC107783919, LOC107832151, LOC107767708, LOC107824137, LOC107770799, LOC107787567, LOC107805554, LOC107802298, LOC107819882, LOC107795846, LOC107805862, LOC107768369, LOC107775491, LOC107805494, LOC107789271, LOC107772165,
LOC107816492, orf112b, LOC107760569, LOC107816647, LOC107779808, LOC107797193, LOC107816376, LOC107809227, TRNAV-AAC, LOC107777731, LOC107781287, LOC107768348, LOC107811005, LOC107831342, LOC107801756, LOC107807942, LOC107808256, LOC107779809, LOC107803100, LOC107827414, LOC107828486, LOC107822583, LOC107783601, LOC107790991, LOC107818449,
LOC107796858, LOC107810330, LOC107819710, LOC107793114, LOC107817940, LOC107762915, LOC107820564, LOC107798482, LOC107808640, LOC107823708, LOC107775148, LOC107775989, LOC107787492, LOC107803293, LOC107795900, LOC107792972, LOC107829911, LOC107772801, LOC107820207, LOC107816859, LOC107769175, LOC107828919, LOC107816714, LOC107800239, LOC107831646,
LOC107828861, LOC107782092, LOC107793925, LOC107804887, LOC107791479, LOC107816434, LOC107762805, LOC107767867, LOC107759435, LOC107767273, LOC107807309, LOC107826038, LOC107759421, LOC107802313, LOC107796238, LOC107806401, LOC107808622, LOC107797663, LOC107794885, LOC107814956, LOC107828854, LOC107820242, LOC107822486, LOC107803919, LOC107795296,
LOC107782829, LOC107830566, LOC107787156, LOC107831838, LOC107784659, LOC107806467, LOC107802392, LOC107816121, LOC107829890, LOC107795475, LOC107799804, LOC107796658, LOC107808138, LOC107773549, LOC107779225, LOC107801471, LOC107789717, LOC107801291, LOC107810991, LOC107809098, LOC107764101, LOC107807292, LOC107790305, LOC107787533, LOC107799239,
LOC107826505, LOC107770442, LOC107782613, LOC107813840, LOC107764880, LOC107793747, LOC107810917, LOC107780223, LOC107819146, LOC107768725, LOC107819156, LOC107771046, LOC107761037, LOC107817443, LOC107815853, LOC107807401, LOC107804525, LOC107807517, LOC107785554, LOC107767810, LOC107770369, LOC107787491, LOC107809536, LOC107825948, LOC107825061,
LOC107770407, LOC107829647, LOC107821602, LOC107775809, LOC107772927, LOC107791515, LOC107776552, LOC107802256, LOC107802604, LOC107762799, LOC107761855, LOC107775041, LOC107766283, LOC107808626, LOC107831759, LOC107773917, LOC107779436, LOC107832405, LOC107776385, LOC107775997, LOC107820232, LOC107799968, LOC107765068, LOC107780401, LOC107809260,
LOC107810475, LOC107772182, LOC107768706, LOC107815788, LOC107764822, LOC107760633, LOC107771317, LOC107815719, LOC107784742, NitaCp098, LOC107776402, LOC107830048, LOC107785106, LOC107769690, LOC107799935, LOC107768909, LOC107785596, LOC107787249, LOC107791399, LOC107781946, LOC107766794, LOC107787793, LOC107820301, LOC107772147, LOC107811901,
LOC107811626, LOC107769332, LOC107787816, LOC107765939, LOC107762347, LOC107812960, LOC107760294, LOC107779928, LOC107805714, LOC107818457, LOC107791389, LOC107798297, LOC107801618, LOC107825718, LOC107805278, LOC107830264, LOC107759707, LOC107788077, orf101d, TRNAA-AGC, LOC107788996, LOC107817203, LOC107800492, LOC107796458, LOC107774581,
LOC107771311, LOC107805645, LOC107807495, LOC107792592, LOC107822894, LOC107818721, LOC107776270, LOC107789648, LOC107800974, LOC107817057, LOC107822988, LOC107791715, LOC107779104, LOC107770238, LOC107795953, LOC107825543, LOC107818281, LOC107771468, LOC107795663, LOC107781537, LOC107776835, LOC107760310, LOC107774542, LOC107804104, LOC107765477,
LOC107823295, LOC107821539, LOC107812756, LOC107816514, LOC107768849, LOC107811404, LOC107805618, LOC107802154, LOC107814947, LOC107800561, LOC107789589, LOC107806566, LOC107785154, LOC107829474, LOC107786013, LOC107801714, LOC107764755, LOC107826484, LOC107819300, LOC107793362, LOC107768570, LOC107796475, LOC107768265, LOC107772176, LOC107791107,
LOC107809629, LOC107809236, LOC107806718, LOC107794749, LOC107777889, LOC107809103, LOC107773497, LOC107771671, LOC107817873, LOC107775060, LOC107821985, LOC107786858, LOC107764298, LOC107820794, LOC107813103, LOC107828136, LOC107818090, LOC107815030, LOC107789729, LOC107814626, LOC107795105, LOC107781068, LOC107800264, LOC107768451, LOC107813442,
LOC107800293, LOC107770944, LOC107817386, LOC107781132, LOC107827566, LOC107766025, LOC107812283, LOC107794959, LOC107788082, LOC107778230, LOC107760973, LOC107810933, LOC107809087, LOC107807849, LOC107779628, LOC107830558, LOC107759127, LOC107773779, LOC107808332, LOC107828270, LOC107805298, LOC107832574, LOC107802048, LOC107777046, LOC107764662,
LOC107812103, LOC107773682, LOC107763121, LOC107812317, LOC107787915, LOC107764939, LOC107808040, LOC107818892, LOC107814450, LOC107815760, LOC107822413, LOC107822327, LOC107792960, LOC107787530, LOC107767254, LOC107792032, LOC107791333, LOC107785859, LOC107784142, LOC107803295, LOC107806684, LOC107800563, LOC107764306, LOC107823580, LOC107824403,
LOC107809393, LOC107804801, LOC107815063, LOC107812278, LOC107824305, LOC107783111, LOC107772363, LOC107791068, LOC107761928, LOC107793137, LOC107805744, LOC107831906, LOC107793195, LOC107791944, LOC107769581, LOC107805776, LOC107811941, LOC107821448, LOC107799227, LOC107813968, LOC107819402, LOC107765044, LOC107795546, LOC107778635, LOC107786877,
LOC107774660, LOC107823869, LOC107819161, LOC107782496, LOC107803994, LOC107774616, LOC107787832, LOC107819347, LOC107786583, LOC107762445, LOC107826957, LOC107788047, LOC107798582, LOC107832124, LOC107789856, LOC107804589, LOC107766697, LOC107816853, LOC107815404, LOC107787946, LOC107791402, LOC107770893, LOC107827017, LOC107781074, LOC107815609,
LOC107793570, LOC107778771, LOC107779619, LOC107795589, LOC107794545, LOC107763328, LOC107773408, LOC107815862, LOC107792778, LOC107829767, LOC107766974, LOC107769558, LOC107812155, LOC107819903, LOC107816812, LOC107789005, LOC107760484, LOC107808790, LOC107803566, LOC107768978, LOC107800844, LOC107812476, LOC107761069, LOC107760112, LOC107790046,
LOC107822271, LOC107819017, LOC107761302, LOC107777495, LOC107767724, LOC107793390, LOC107825724, LOC107772511, LOC107776369, LOC107766108, LOC107764695, LOC107812371, LOC107781882, LOC107783400, LOC107775849, LOC107770822, LOC107812447, LOC107766005, LOC107765289, LOC107824134, LOC107773837, LOC107789881, LOC107790276, LOC107786623, LOC107803304,
LOC107813162, LOC107831841, LOC107827512, LOC107772339, LOC107785728, LOC107765072, LOC107777561, LOC107824852, LOC107781025, LOC107776726, LOC107806478, LOC107810704, LOC107795631, LOC107827326, LOC107818081, LOC107813852, LOC107799283, LOC107763378, LOC107831301, LOC107761524, LOC107779904, LOC107763053, LOC107804579, LOC107765173, LOC107811924,
LOC107768179, LOC107766914, LOC107821823, LOC107777261, LOC107786143, LOC107776048, LOC107807124, LOC107765569, LOC107781553, LOC107810155, LOC107779982, LOC107811265, LOC107823281, LOC107827115, LOC107767884, LOC107771334, LOC107813922, LOC107804402, LOC107789840, LOC107794078, LOC107792193, LOC107776974, LOC107801421, LOC107830202, LOC107774309,
LOC107779542, LOC107790330, LOC107782471, LOC107776351, LOC107811396, LOC107819485, LOC107798413, LOC107779117, LOC107781475, LOC107826423, LOC107812693, LOC107816699, LOC107781047, LOC107776996, LOC107827738, LOC107776059, LOC107783859, LOC107763493, LOC107818031, LOC107818717, LOC107804981, LOC107771539, LOC107793508, LOC107793341, LOC107771393,
LOC107809809, LOC107821571, LOC107829546, LOC107760863, LOC107791219, LOC107770914, LOC107807123, LOC107765014, LOC107813454, LOC107812846, LOC107773961, LOC107818400, LOC107771719, LOC107813321, LOC107814342, LOC107820734, LOC107777164, LOC107794618, LOC107786689, LOC107779925, LOC107808287, LOC107770999, LOC107761849, LOC107788967, LOC107759158,
LOC107829072, LOC107821365, LOC107794012, LOC107807905, LOC107778760, LOC107764174, LOC107759886, LOC107814287, LOC107781261, LOC107764937, LOC107772887, LOC107826254, LOC107790255, LOC107827077, LOC107822552, LOC107806388, LOC107829202, LOC107800686, LOC107830228, LOC107809914, LOC107813176, LOC107767229, LOC107818526, LOC107777616, LOC107778858,
LOC107800924, LOC107800295, LOC107785307, LOC107766932, LOC107772150, LOC107811426, LOC107825432, LOC107797101, LOC107813113, LOC107765316, LOC107763852, LOC107819895, LOC107776929, LOC107766821, LOC107802167, LOC107763623, LOC107809376, LOC107811957, LOC107782969, LOC107828164, LOC107761869, LOC107780506, LOC107798561, LOC107782983, LOC107804249,
LOC107805621, LOC107762160, LOC107798204, LOC107826628, LOC107800372, LOC107781868, LOC107779546, LOC107778111, LOC107812297, LOC107828953, LOC107778902, LOC107823629, LOC107812493, LOC107788229, LOC107815758, LOC107779451, LOC107777762, LOC107810509, LOC107765279, LOC107802519, LOC107768910, LOC107787110, LOC107778957, LOC107818805, LOC107817178,
LOC107803292, LOC107783189, LOC107811799, LOC107801529, LOC107782915, LOC107788559, LOC107764303, LOC107767351, LOC107774569, LOC107782941, LOC107761882, LOC107831605, LOC107831730, LOC107763317, LOC107763315, LOC107792424, LOC107758992, LOC107827348, LOC107826821, LOC107795210, LOC107762963, LOC107758933, LOC107789100, LOC107823514, LOC107793580,
LOC107818556, LOC107819406, LOC107760928, LOC107828454, LOC107788256, LOC107776435, LOC107776073, LOC107811989, LOC107765703, LOC107783361, LOC107779967, LOC107779680, LOC107779426, LOC107830483, LOC107770228, LOC107769728, LOC107817929, LOC107822692, LOC107809295, LOC107764658, LOC107820005, LOC107823904, LOC107766654, LOC107760448, LOC107819571,
LOC107773988, LOC107811057, LOC107800211, LOC107793503, LOC107808186, LOC107769312, LOC107781264, LOC107787122, LOC107832632, LOC107766888, LOC107774501, LOC107803868, LOC107792729, LOC107819093, LOC107771456, LOC107765003, LOC107761409, LOC107787691, LOC107810044, LOC107799751, LOC107815814, LOC107821565, LOC107768985, LOC107806965, LOC107821964,
LOC107765840, LOC107775800, LOC107765814, LOC107785492, LOC107829894, LOC107783863, LOC107768460, LOC107818820, LOC107788350, LOC107820220, LOC107774395, LOC107788834, LOC107796679, LOC107775618, LOC107829977, LOC107810370, LOC107827227, LOC107776907, LOC107788196, LOC107827529, LOC107776559, LOC107827504, LOC107803163, LOC107761793, LOC107801155,
LOC107806364, LOC107786571, LOC107783121, LOC107824884, LOC107818580, LOC107793422, LOC107778274, LOC107799630, LOC107770604, LOC107794858, LOC107789928, LOC107789469, LOC107816133, LOC107759822, LOC107810888, LOC107797862, LOC107790898, LOC107807811, LOC107813274, LOC107798719, LOC107818975, LOC107816352, LOC107830529, LOC107818995, LOC107802056,
LOC107831688, LOC107765209, LOC107761426, LOC107817103, LOC107812137, LOC107804767, LOC107814979, LOC107769279, LOC107831213, LOC107817879, LOC107800523, LOC107767845, LOC107761832, LOC107813882, LOC107773248, LOC107782600, LOC107783564, LOC107782010, LOC107764685, LOC107797183, LOC107832651, LOC107803877, LOC107816743, LOC107832613, LOC107812817,
LOC107830247, LOC107782768, LOC107803833, LOC107802290, LOC107801827, LOC107830415, LOC107772107, LOC107781587, LOC107760781, trnE(uuc), LOC107777067, LOC107785157, LOC107805592, LOC107817995, LOC107783810, LOC107816291, LOC107824835, LOC107815543, LOC107766130, LOC107825965, LOC107807395, LOC107788118, LOC107771869, LOC107810316, LOC107819252,
LOC107827490, LOC107799338, LOC107782971, LOC107811560, LOC107770107, LOC107775493, LOC107763952, LOC107775648, LOC107766859, LOC107781425, LOC107825319, LOC107782665, LOC107761657, LOC107785025, LOC107803591, LOC107786358, LOC107779252, LOC107811838, LOC107773829, LOC107783940, LOC107776269, LOC107781498, LOC107784467, LOC107776144, LOC107808955,
LOC107761484, LOC107807315, LOC107805611, LOC107770184, LOC107818425, LOC107781036, LOC107786762, LOC107805459, LOC107822810, LOC107765713, LOC107793937, LOC107763961, LOC107790640, LOC107803673, LOC107778958, LOC107818672, LOC107777530, LOC107827555, LOC107814282, LOC107770160, LOC107804736, LOC107815016, LOC107779940, LOC107771668, LOC107807261,
LOC107784735, LOC107811275, LOC107817214, LOC107781274, LOC107825356, LOC107799390, LOC107810405, LOC107831071, LOC107824567, LOC107760269, LOC107796604, LOC107780360, LOC107812834, LOC107798910, LOC107792818, LOC107790420, LOC107785270, LOC107780337, LOC107759989, LOC107809198, LOC107784534, LOC107778233, LOC107817290, LOC107830182, LOC107772659,
LOC107820481, LOC107787988, LOC107781228, LOC107821154, LOC107792620, LOC107825767, LOC107797621, LOC107813212, LOC107821408, LOC107786632, LOC107810191, LOC107809303, LOC107765163, LOC107827178, LOC107831473, LOC107826840, LOC107830834, LOC107773593, LOC107816726, LOC107802884, LOC107783485, LOC107764198, LOC107824274, LOC107776025, LOC107819228,
LOC107829305, LOC107794915, LOC107809720, LOC107763061, LOC107801904, LOC107787096, LOC107765056, LOC107815488, LOC107808783, LOC107829049, LOC107831903, LOC107760860, LOC107772143, LOC107826804, LOC107777634, LOC107799721, LOC107808559, LOC107801194, LOC107801816, LOC107819195, LOC107828463, LOC107766267, LOC107774436, LOC107808709, LOC107766072,
LOC107809736, LOC107799593, LOC107827011, LOC107827824, LOC107808877, LOC107815841, LOC107825453, LOC107818107, LOC107814924, LOC107762864, LOC107823023, LOC107761482, LOC107787348, LOC107802690, LOC107762229, LOC107795258, LOC107810999, LOC107827394, LOC107804860, LOC107828771, LOC107823167, LOC107817728, LOC107771253, LOC107794289, LOC107812040,
LOC107820137, LOC107812359, LOC107768313, LOC107795815, LOC107777087, LOC107809760, LOC107814241, LOC107762109, LOC107779471, LOC107821375, LOC107818113, LOC107763467, LOC107816754, LOC107816543, LOC107818999, LOC107777120, LOC107825885, LOC107819416, LOC107794907, LOC107775588, LOC107832765, LOC107778550, LOC107762214, LOC107767040, LOC107813349,
LOC107813915, LOC107814294, LOC107779268, LOC107793836, LOC107807583, LOC107771554, LOC107761001, LOC107792248, LOC107827602, LOC107769755, LOC107787141, LOC107782976, LOC107804781, LOC107775063, LOC107812583, LOC107760324, LOC107827019, LOC107767399, LOC107795597, LOC107812698, LOC107798202, LOC107822945, LOC107792249, LOC107793361, LOC107827769,
LOC107829111, LOC107773393, LOC107817609, LOC107776963, LOC107774776, LOC107831320, LOC107828601, LOC107763287, LOC107815802, LOC107763605, LOC107778250, LOC107824804, LOC107804923, LOC107807267, LOC107795225, LOC107828443, LOC107826385, LOC107793953, LOC107779290, LOC107829780, LOC107806781, LOC107828004, LOC107825823, LOC107768967, LOC107814932,
LOC107823219, LOC107823300, LOC107780138, LOC107767768, LOC107780895, LOC107815267, LOC107802922, LOC107759678, LOC107769368, LOC107784322, LOC107801000, LOC107760215, LOC107759972, LOC107809946, LOC107763429, LOC107774250, LOC107763849, LOC107781468, LOC107779077, LOC107806666, LOC107776117, LOC107777555, LOC107785033, LOC107821266, LOC107799933,
LOC107763353, LOC107792615, LOC107790157, LOC107832465, LOC107796153, LOC107802932, LOC107803638, LOC107759759, LOC107788013, LOC107767367, LOC107827367, LOC107814389, LOC107814187, LOC107796466, LOC107821213, LOC107831628, LOC107786500, LOC107761348, LOC107792467, LOC107825312, LOC107776093, LOC107777058, LOC107790906, LOC107772519, LOC107808857,
LOC107827568, LOC107817144, LOC107771365, LOC107806088, LOC107795871, LOC107759907, LOC107792809, LOC107819716, LOC107783596, LOC107826812, LOC107773834, LOC107789837, LOC107804648, LOC107769135, LOC107776772, LOC107770168, LOC107805956, LOC107781758, LOC107784424, LOC107832721, LOC107820702, LOC107784392, LOC107812324, LOC107776614, LOC107759694,
LOC107767176, LOC107828104, LOC107782490, LOC107801886, LOC107797071, LOC107803531, LOC107771585, LOC107782967, LOC107815560, LOC107787327, LOC107763841, LOC107798881, LOC107788666, TRNAI-AAU, LOC107793526, LOC107823905, LOC107811710, LOC107769179, LOC107787945, LOC107796863, LOC107802761, LOC107777076, LOC107811050, LOC107787695, LOC107763212,
LOC107825526, TRNAS-GCU, LOC107813348, LOC107776426, LOC107812242, LOC107831242, LOC107791779, LOC107829183, LOC107778523, LOC107764668, LOC107795884, LOC107808562, LOC107763615, LOC107768873, LOC107813557, LOC107832203, LOC107799712, LOC107824914, LOC107771448, LOC107829714, LOC107770073, LOC107776627, LOC107785405, LOC107817419, LOC107829901,
LOC107822012, LOC107814999, LOC107804437, LOC107770720, LOC107819263, LOC107816992, LOC107808705, LOC107812668, LOC107782638, LOC107771891, LOC107760811, LOC107800294, LOC107793504, LOC107821437, LOC107787427, LOC107774971, LOC107789592, LOC107774464, LOC107768202, LOC107798151, LOC107787033, LOC107767043, LOC107787686, LOC107795883, LOC107783357,
LOC107827843, LOC107805415, LOC107761718, LOC107821682, LOC107775844, LOC107789400, LOC107774546, LOC107788235, LOC107814585, LOC107762691, LOC107806988, LOC107800307, LOC107775625, LOC107825187, LOC107810352, LOC107773583, LOC107781159, LOC107822938, LOC107816482, LOC107765848, LOC107806075, LOC107772624, LOC107778067, LOC107822761, LOC107764060,
LOC107782199, LOC107809560, LOC107780936, LOC107768137, LOC107824815, LOC107785803, LOC107764551, LOC107761236, LOC107821210, LOC107811734, LOC107770814, LOC107769636, LOC107826690, LOC107822684, LOC107822314, LOC107802837, LOC107817744, LOC107823404, LOC107786628, LOC107819057, LOC107764409, LOC107807639, LOC107786094, LOC107763647, LOC107766346,
TRNAA-UGC, LOC107799405, LOC107799321, LOC107813539, LOC107771548, LOC107769293, LOC107799942, LOC107799092, LOC107792655, LOC107797830, LOC107765237, LOC107765674, LOC107828416, LOC107800517, LOC107826887, LOC107762626, LOC107829540, LOC107801162, LOC107803482, LOC107808660, LOC107812394, LOC107776096, LOC107786985, LOC107832509, LOC107794596,
LOC107771863, LOC107815375, LOC107759635, LOC107777272, LOC107823493, LOC107790749, LOC107829297, LOC107817991, LOC107822154, LOC107800629, LOC107771195, LOC107825246, LOC107781166, LOC107816465, LOC107803282, LOC107771839, LOC107767912, LOC107805536, LOC107808363, LOC107800053, LOC107763461, LOC107825539, LOC107819529, LOC107774193, LOC107809073,
LOC107761346, LOC107775732, LOC107776991, TRNAL-UAG, LOC107788117, LOC107801358, LOC107762583, LOC107775721, LOC107826841, LOC107799611, LOC107798608, LOC107792934, LOC107797571, LOC107771168, LOC107781233, LOC107819224, LOC107826916, LOC107814719, LOC107810003, LOC107821564, LOC107821321, LOC107795389, LOC107771684, LOC107764234, LOC107803198,
LOC107766783, LOC107823256, LOC107799007, LOC107809856, LOC107830013, LOC107781870, LOC107774912, LOC107782407, LOC107826824, LOC107822920, LOC107802772, LOC107769248, LOC107812210, LOC107760080, LOC107761939, LOC107759543, LOC107792977, LOC107769181, LOC107807649, LOC107759029, LOC107795103, LOC107771799, LOC107801166, LOC107807964, LOC107786929,
LOC107787476, LOC107777274, LOC107772541, LOC107824821, LOC107766526, LOC107823682, LOC107779352, LOC107782452, LOC107764701, LOC107799831, LOC107759703, LOC107767687, LOC107804871, LOC107811760, LOC107805749, LOC107786393, LOC107806837, LOC107812828, LOC107797154, LOC107793763, LOC107813417, LOC107816670, LOC107807546, LOC107811292, LOC107810580,
LOC107792462, LOC107792755, LOC107807870, LOC107764608, LOC107775670, LOC107804744, LOC107765461, LOC107790693, LOC107804571, LOC107817637, LOC107814624, LOC107831896, LOC107792808, LOC107762360, LOC107785926, LOC107778716, LOC107819723, LOC107809659, TRNAC-GCA, LOC107767983, LOC107763473, LOC107775857, LOC107790086, LOC107814427, LOC107812471,
LOC107828706, LOC107761538, LOC107778616, LOC107788521, LOC107773502, LOC107761519, LOC107783190, LOC107813141, LOC107814500, LOC107789299, LOC107822215, LOC107797983, LOC107816747, LOC107762427, LOC107812750, LOC107786441, LOC107813318, LOC107779394, LOC107765539, LOC107816321, LOC107770972, LOC107807216, LOC107779094, LOC107813389, LOC107818677,
LOC107759155, LOC107770509, LOC107825100, LOC107814887, LOC107802257, LOC107800170, LOC107825681, LOC107817951, LOC107785159, LOC107773925, LOC107782177, LOC107821871, LOC107787499, LOC107762807, LOC107831720, LOC107778465, LOC107803012, LOC107768977, LOC107779073, LOC107765337, LOC107764713, LOC107769737, LOC107804236, LOC107785741, LOC107796689,
LOC107817685, LOC107806958, LOC107797399, LOC107784968, LOC107824256, LOC107761250, LOC107810922, LOC107786550, LOC107789672, LOC107807062, LOC107821172, LOC107804378, LOC107783865, LOC107778623, LOC107776265, LOC107818513, LOC107772023, LOC107786520, LOC107820099, LOC107809631, TRNAT-AGU, LOC107808398, LOC107783868, LOC107827177, LOC107811170,
LOC107783639, LOC107779722, LOC107801397, LOC107827868, LOC107774716, LOC107831385, LOC107822357, LOC107827037, LOC107801236, LOC107823511, LOC107818013, LOC107762913, LOC107761773, LOC107830199, LOC107788979, LOC107800256, LOC107799340, LOC107781796, LOC107801452, LOC107793024, LOC107784703, LOC107830882, LOC107786053, LOC107809806, LOC107792513,
LOC107793745, LOC107809213, LOC107805941, LOC107815279, LOC107776290, LOC107765792, LOC107820696, LOC107821773, LOC107791062, LOC107786075, LOC107799876, LOC107794669, TRNAS-CGA, LOC107828528, LOC107825244, LOC107794568, LOC107786850, LOC107783364, LOC107832543, LOC107779658, LOC107797135, LOC107825686, LOC107765685, LOC107817462, LOC107778849,
LOC107787066, LOC107820569, LOC107827338, LOC107774577, LOC107760418, LOC107760231, LOC107814768, LOC107810103, LOC107827391, LOC107784158, LOC107763380, LOC107823084, LOC107760223, LOC107792340, LOC107832242, LOC107819757, LOC107774847, LOC107813985, LOC107812391, LOC107770908, LOC107796243, LOC107762150, LOC107797453, LOC107815446, LOC107820486,
LOC107822112, LOC107796680, LOC107768257, LOC107827335, LOC107795946, LOC107786522, LOC107806221, LOC107831386, LOC107767036, LOC107813876, LOC107807510, LOC107794696, LOC107785513, LOC107799862, LOC107776886, LOC107783231, LOC107823488, LOC107832544, LOC107779361, LOC107816307, LOC107770131, LOC107805376, LOC107762337, LOC107787960, LOC107801725,
LOC107779896, LOC107787813, LOC107776848, LOC107772838, LOC107776803, LOC107798565, LOC107800990, LOC107824957, LOC107788093, LOC107773389, LOC107780549, LOC107820554, LOC107803300, LOC107786244, LOC107778294, LOC107787365, LOC107784932, LOC107831069, LOC107820524, LOC107814476, LOC107781369, LOC107797782, LOC107793331, LOC107777407, LOC107831904,
LOC107819107, LOC107807060, LOC107787187, LOC107779024, LOC107817946, LOC107805894, LOC107807549, LOC107769671, LOC107779025, LOC107814792, LOC107804459, LOC107813172, LOC107803544, LOC107765822, LOC107820474, LOC107765559, LOC107795140, LOC107824712, LOC107783338, LOC107817641, LOC107765123, LOC107810056, LOC107766203, LOC107812024, LOC107831419,
LOC107769266, LOC107787882, LOC107761496, LOC107832534, LOC107807715, LOC107787593, LOC107780851, LOC107829567, LOC107804534, LOC107812932, LOC107817629, LOC107795364, LOC107812490, LOC107770841, LOC107794602, LOC107770623, LOC107778559, LOC107785228, LOC107763931, LOC107791201, LOC107786930, LOC107779522, LOC107766713, LOC107774325, LOC107791847,
LOC107798931, LOC107825006, LOC107782875, LOC107802926, LOC107772040, LOC107762640, LOC107759190, LOC107760258, LOC107823582, LOC107827156, LOC107779116, LOC107832840, LOC107772617, LOC107764697, LOC107800949, LOC107762866, LOC107817516, LOC107788281, LOC107797600, LOC107787992, LOC107782936, LOC107798848, LOC107821397, LOC107764946, LOC107806427,
LOC107808190, LOC107830687, LOC107759956, LOC107823701, LOC107769989, LOC107832140, LOC107793063, LOC107782508, LOC107787895
